Clusters of the STRING functional association network
Organism: Pseudomonas koreensis

Mostly uncharacterized, incl. Ferroxidase activity, and CsbD-like: ANH95909.1 (Osmotically inducible protein OsmC); ANH95910.1 (Hypothetical protein); ANH95911.1 (Hypothetical protein); ANH95912.1 (Dodecin flavoprotein); ANH96075.1 (Peptidoglycan-binding protein LysM); ANH96358.1 (Bacterioferritin); ANH96845.1 (Hypothetical protein); ANH96846.1 (Hypothetical protein); ANH96848.1 (Cold shock domain protein CspD); ANH97055.1 (Protease); ANH97056.1 (Aryl-sulfate sulfotransferase); ANH97057.1 (Hypothetical protein); ANH97450.1 (Hypothetical protein); ANH97668.1 (Hypothetical protein); ANH97669.1 (Hypothetical protein); ANH97670.1 (Hypothetical protein); ANH97672.1 (Cupin); ANH98151.1 (Hypothetical protein); ANH98152.1 (Hypothetical protein); ANH98246.1 (Hypothetical protein); ANI00957.1 (Hypothetical protein); A8L59_16755 (tRNA-Pro); ANH99204.1 (Hypothetical protein); ANH99209.1 (Hypothetical protein); ANH99210.1 (Hypothetical protein); ANH99211.1 (Hypothetical protein); ANH99213.1 (Deoxyguanosinetriphosphate triphosphohydrolase); ANH99272.1 (Hypothetical protein); ANH99273.1 (MarR family transcriptional regulator); ANH99274.1 (Organic hydroperoxide resistance protein); ANH99476.1 (Hypothetical protein); ANH99477.1 (Hypothetical protein); ANH99478.1 (META domain-containing protein); ANH99594.1 (Hypothetical protein); ANH99757.1 ((2Fe-2S)-binding protein); bfr (Bacterioferritin); ANI00047.1 (Phospholipid-binding protein); bfr-2 (Bacterioferritin); ANI00792.1 (Transglycosylase)
Mostly uncharacterized, incl. Ferroxidase activity, and CsbD-like: ANH95909.1 (Osmotically inducible protein OsmC); ANH95910.1 (Hypothetical protein); ANH95911.1 (Hypothetical protein); ANH95912.1 (Dodecin flavoprotein); ANH96075.1 (Peptidoglycan-binding protein LysM); ANH96358.1 (Bacterioferritin); ANH97055.1 (Protease); ANH97056.1 (Aryl-sulfate sulfotransferase); ANH97057.1 (Hypothetical protein); ANH97450.1 (Hypothetical protein); ANH98151.1 (Hypothetical protein); ANH98152.1 (Hypothetical protein); ANH98246.1 (Hypothetical protein); ANI00957.1 (Hypothetical protein); A8L59_16755 (tRNA-Pro); ANH99204.1 (Hypothetical protein); ANH99209.1 (Hypothetical protein); ANH99210.1 (Hypothetical protein); ANH99211.1 (Hypothetical protein); ANH99213.1 (Deoxyguanosinetriphosphate triphosphohydrolase); ANH99272.1 (Hypothetical protein); ANH99273.1 (MarR family transcriptional regulator); ANH99274.1 (Organic hydroperoxide resistance protein); ANH99594.1 (Hypothetical protein); ANH99757.1 ((2Fe-2S)-binding protein); bfr (Bacterioferritin); ANI00047.1 (Phospholipid-binding protein); bfr-2 (Bacterioferritin); ANI00792.1 (Transglycosylase)
Mixed, incl. DUF883 N-terminal domain, and BON domain: ANH95909.1 (Osmotically inducible protein OsmC); ANH95910.1 (Hypothetical protein); ANH96075.1 (Peptidoglycan-binding protein LysM); ANH97055.1 (Protease); ANH97056.1 (Aryl-sulfate sulfotransferase); ANH97057.1 (Hypothetical protein); ANH98151.1 (Hypothetical protein); ANH98152.1 (Hypothetical protein); ANH99209.1 (Hypothetical protein); ANH99210.1 (Hypothetical protein); ANH99211.1 (Hypothetical protein); ANH99213.1 (Deoxyguanosinetriphosphate triphosphohydrolase); ANI00792.1 (Transglycosylase)
Mixed, incl. BON domain, and Ribbon-helix-helix domain: ANH96075.1 (Peptidoglycan-binding protein LysM); ANH97055.1 (Protease); ANH97056.1 (Aryl-sulfate sulfotransferase); ANH97057.1 (Hypothetical protein); ANI00792.1 (Transglycosylase)
Mixed, incl. DUF883 N-terminal domain, and dGTP catabolic process: ANH98151.1 (Hypothetical protein); ANH98152.1 (Hypothetical protein); ANH99209.1 (Hypothetical protein); ANH99210.1 (Hypothetical protein); ANH99211.1 (Hypothetical protein); ANH99213.1 (Deoxyguanosinetriphosphate triphosphohydrolase)
Mixed, incl. Ferroxidase activity, and CsbD-like: ANH95911.1 (Hypothetical protein); ANH95912.1 (Dodecin flavoprotein); ANH96358.1 (Bacterioferritin); ANH97450.1 (Hypothetical protein); ANH98246.1 (Hypothetical protein); ANI00957.1 (Hypothetical protein); A8L59_16755 (tRNA-Pro); ANH99204.1 (Hypothetical protein); ANH99594.1 (Hypothetical protein); ANH99757.1 ((2Fe-2S)-binding protein); bfr (Bacterioferritin); ANI00047.1 (Phospholipid-binding protein); bfr-2 (Bacterioferritin)
CsbD-like, and BON domain: ANH97450.1 (Hypothetical protein); ANH98246.1 (Hypothetical protein); ANI00957.1 (Hypothetical protein); ANH99594.1 (Hypothetical protein); ANI00047.1 (Phospholipid-binding protein)
Ferroxidase activity, and Bacterial protein of unknown function (DUF903): ANH96358.1 (Bacterioferritin); A8L59_16755 (tRNA-Pro); ANH99204.1 (Hypothetical protein); ANH99757.1 ((2Fe-2S)-binding protein); bfr (Bacterioferritin); bfr-2 (Bacterioferritin)
methylated-DNA-[protein]-cysteine S-methyltransferase activity, and Sigma-70 factor, region 1.2: ANH97809.1 (Cysteine methyltransferase); ANH97916.1 (DNA-3-methyladenine glycosylase); ANH97917.1 (XRE family transcriptional regulator); ANI00962.1 (Alpha-ketoglutarate-dependent dioxygenase AlkB); ANH98415.1 (6-O-methylguanine DNA methyltransferase); rpoH (RNA polymerase factor sigma-32)
Mixed, incl. Type III secretion system lipoprotein chaperone (YscW), and Cold shock protein domain: ANH96845.1 (Hypothetical protein); ANH96846.1 (Hypothetical protein); ANH96848.1 (Cold shock domain protein CspD); ANH99476.1 (Hypothetical protein); ANH99477.1 (Hypothetical protein); ANH99478.1 (META domain-containing protein)
Mixed, incl. Polypeptide deformylase, and Nudix N-terminal: ANH95952.1 (ADP-ribose pyrophosphatase); ANH95953.1 (Hypothetical protein); ANH97226.1 (Leucyl aminopeptidase); def-2 (Peptide deformylase); ANH99593.1 (Ribonuclease BN); ANH99595.1 (Hypothetical protein)
Mostly uncharacterized, incl. Hydrolase activity, hydrolyzing O-glycosyl compounds, and Trans-aconitate 2-methyltransferase activity: rnpA (Ribonuclease P protein component); ANH96558.1 (Hypothetical protein); ANH96559.1 (dephospho-CoA kinase); ANH97032.1 (Trans-aconitate methyltransferase); ANH97072.1 (Trans-aconitate 2-methyltransferase); ANH97176.1 (Phosphopantetheine-containing protein); ANH97177.1 (MBL fold metallo-hydrolase); ANH97178.1 (Sodium:solute symporter); ANH97179.1 (Nitrate reductase); ANH97180.1 (DUF4440 domain-containing protein); speB (Agmatinase); ANH97183.1 (DTW domain-containing protein); ANH97555.1 (Alpha/beta hydrolase); ANH97701.1 (MFS transporter); ANH97702.1 (FAD-dependent oxidoreductase); ANH97869.1 (Hypothetical protein); ANH97870.1 (Hypothetical protein); ANH97871.1 (MBL fold metallo-hydrolase); ANH97872.1 (Transcriptional regulator); ANH97873.1 (Pyridine nucleotide-disulfide oxidoreductase); ANH97874.1 (Hypothetical protein); ANH97918.1 (Lactoylglutathione lyase); ANH98052.1 (Ice nucleation protein); ANI00959.1 (Phospholipase); ANH98356.1 (Phospholipase); ANH98585.1 (Hypothetical protein); ANH99054.1 (N-hydroxyarylamine O-acetyltransferase); ANH99056.1 (Hypothetical protein); ANH99551.1 (Hydrolase); ANH99552.1 (TetR family transcriptional regulator); ANH99554.1 (Hypothetical protein); ANI00651.1 (Hypothetical protein); ANI00652.1 (Isoprenoid biosynthesis protein ElbB); ANI00817.1 (Transporter)
Mostly uncharacterized, incl. Trans-aconitate 2-methyltransferase activity, and Hydrolase activity, hydrolyzing O-glycosyl compounds: rnpA (Ribonuclease P protein component); ANH96558.1 (Hypothetical protein); ANH96559.1 (dephospho-CoA kinase); ANH97032.1 (Trans-aconitate methyltransferase); ANH97072.1 (Trans-aconitate 2-methyltransferase); ANH97176.1 (Phosphopantetheine-containing protein); ANH97177.1 (MBL fold metallo-hydrolase); ANH97178.1 (Sodium:solute symporter); ANH97179.1 (Nitrate reductase); ANH97180.1 (DUF4440 domain-containing protein); speB (Agmatinase); ANH97183.1 (DTW domain-containing protein); ANH97555.1 (Alpha/beta hydrolase); ANH97701.1 (MFS transporter); ANH97702.1 (FAD-dependent oxidoreductase); ANH97869.1 (Hypothetical protein); ANH97870.1 (Hypothetical protein); ANH97871.1 (MBL fold metallo-hydrolase); ANH97872.1 (Transcriptional regulator); ANH97873.1 (Pyridine nucleotide-disulfide oxidoreductase); ANH97874.1 (Hypothetical protein); ANH98052.1 (Ice nucleation protein); ANI00959.1 (Phospholipase); ANH98356.1 (Phospholipase); ANH98585.1 (Hypothetical protein); ANI00817.1 (Transporter)
Mostly uncharacterized, incl. Arginase family, and SnoaL-like domain: rnpA (Ribonuclease P protein component); ANH97176.1 (Phosphopantetheine-containing protein); ANH97177.1 (MBL fold metallo-hydrolase); ANH97178.1 (Sodium:solute symporter); ANH97179.1 (Nitrate reductase); ANH97180.1 (DUF4440 domain-containing protein); speB (Agmatinase); ANH97183.1 (DTW domain-containing protein); ANH97701.1 (MFS transporter); ANH97702.1 (FAD-dependent oxidoreductase); ANH98052.1 (Ice nucleation protein); ANI00959.1 (Phospholipase); ANH98356.1 (Phospholipase); ANH98585.1 (Hypothetical protein)
Hydrolase activity, hydrolyzing O-glycosyl compounds, and Transposase activity: rnpA (Ribonuclease P protein component); ANH98052.1 (Ice nucleation protein); ANI00959.1 (Phospholipase); ANH98356.1 (Phospholipase); ANH98585.1 (Hypothetical protein)
Mixed, incl. Arginase family, and SnoaL-like domain: ANH97176.1 (Phosphopantetheine-containing protein); ANH97177.1 (MBL fold metallo-hydrolase); ANH97178.1 (Sodium:solute symporter); ANH97179.1 (Nitrate reductase); ANH97180.1 (DUF4440 domain-containing protein); speB (Agmatinase)
Mixed, incl. Oxidoreductase activity, acting on a sulfur group of donors, quinone or similar compound as acceptor, and Hydrogen sulfide metabolic process: ANH97869.1 (Hypothetical protein); ANH97870.1 (Hypothetical protein); ANH97871.1 (MBL fold metallo-hydrolase); ANH97872.1 (Transcriptional regulator); ANH97873.1 (Pyridine nucleotide-disulfide oxidoreductase); ANH97874.1 (Hypothetical protein)
Mixed, incl. Fatty acid hydroxylase, and Regulation of isoprenoid metabolic process: ANH97918.1 (Lactoylglutathione lyase); ANH99054.1 (N-hydroxyarylamine O-acetyltransferase); ANH99056.1 (Hypothetical protein); ANI00651.1 (Hypothetical protein); ANI00652.1 (Isoprenoid biosynthesis protein ElbB)
Mixed, incl. impB/mucB/samB family, and LexA DNA binding domain: ANH98495.1 (Hypothetical protein); ANH98496.1 (DUF4810 domain-containing protein); ANH98497.1 (Curli production assembly protein CsgG); dnaE2 (Error-prone DNA polymerase); ANH98499.1 (DNA repair nucleotidyltransferase); ANH98500.1 (CDP-6-deoxy-delta-3,4-glucoseen reductase); lexA (Repressor LexA)
Mixed, incl. AAA domain, and Gluconokinase activity: ANH96733.1 (ATPase); ANH97145.1 (Multidrug DMT transporter permease); slyX (Hypothetical protein); ANH99660.1 (Histidine triad (HIT) protein); ANI00090.1 (Peptidylprolyl isomerase); ANI00091.1 (Hypothetical protein); ANI00092.1 (Hypothetical protein); ANI00093.1 (Hypothetical protein)
Mostly uncharacterized, incl. protein-DNA covalent cross-linking, and Domain of unknown function (DUF4136): ANH96077.1 (ADP compounds hydrolase NudE); cysQ (3'(2'),5'-bisphosphate nucleotidase); ANH96079.1 (Transposase); ANH96080.1 (Transposase); ANH96422.1 (MATE family efflux transporter); ANH96424.1 (Pyrophosphatase); cmoM (SAM-dependent methyltransferase); ANH96426.1 (Hypothetical protein); ANH96427.1 (Hypothetical protein); ANH98651.1 (Hypothetical protein); ANH98656.1 (Hypothetical protein); ANH98657.1 (Hypothetical protein); ANH98748.1 (2'-5' RNA ligase); ANH98749.1 (Hypothetical protein); ANH99294.1 (Hypothetical protein); ANH99295.1 (DoxX family protein); ANH99296.1 (Lytic transglycosylase F); ANH99297.1 (Hydrolase TatD); ANH99299.1 (Terminase); ANH99945.1 (Peptidase M48); ANH99947.1 (Hypothetical protein); ANH99948.1 (Hypothetical protein); ANH99949.1 (Hypothetical protein); ANH99950.1 (Glycerol acyltransferase); ANH99951.1 (Hypothetical protein); ANI01017.1 (Hypothetical protein); ANI00455.1 (Acyltransferase)
Mixed, incl. Transposase activity, and DoxX: ANH96077.1 (ADP compounds hydrolase NudE); cysQ (3'(2'),5'-bisphosphate nucleotidase); ANH96079.1 (Transposase); ANH96080.1 (Transposase); ANH98651.1 (Hypothetical protein); ANH98656.1 (Hypothetical protein); ANH98657.1 (Hypothetical protein); ANH98748.1 (2'-5' RNA ligase); ANH98749.1 (Hypothetical protein); ANH99294.1 (Hypothetical protein); ANH99295.1 (DoxX family protein); ANH99296.1 (Lytic transglycosylase F); ANH99297.1 (Hydrolase TatD); ANH99299.1 (Terminase); ANI00455.1 (Acyltransferase)
Mixed, incl. DoxX, and TatD related DNase: ANH99294.1 (Hypothetical protein); ANH99295.1 (DoxX family protein); ANH99296.1 (Lytic transglycosylase F); ANH99297.1 (Hydrolase TatD); ANH99299.1 (Terminase)
Mixed, incl. Inositol monophosphatase family, and ADP-sugar diphosphatase activity: ANH96077.1 (ADP compounds hydrolase NudE); cysQ (3'(2'),5'-bisphosphate nucleotidase); ANH96079.1 (Transposase); ANH96080.1 (Transposase); ANH98651.1 (Hypothetical protein); ANH98656.1 (Hypothetical protein); ANH98657.1 (Hypothetical protein)
Mixed, incl. Domain of unknown function (DUF4136), and protein-DNA covalent cross-linking: ANH96422.1 (MATE family efflux transporter); ANH96424.1 (Pyrophosphatase); cmoM (SAM-dependent methyltransferase); ANH96426.1 (Hypothetical protein); ANH96427.1 (Hypothetical protein); ANH99945.1 (Peptidase M48); ANH99947.1 (Hypothetical protein); ANH99948.1 (Hypothetical protein); ANH99949.1 (Hypothetical protein); ANH99950.1 (Glycerol acyltransferase); ANH99951.1 (Hypothetical protein); ANI01017.1 (Hypothetical protein)
Mixed, incl. protein-DNA covalent cross-linking, and Peptidase family M48: ANH99945.1 (Peptidase M48); ANH99947.1 (Hypothetical protein); ANH99948.1 (Hypothetical protein); ANH99949.1 (Hypothetical protein); ANH99950.1 (Glycerol acyltransferase)
Domain of unknown function (DUF4136), and Pyrimidine deoxyribonucleotide catabolic process: ANH96422.1 (MATE family efflux transporter); ANH96424.1 (Pyrophosphatase); cmoM (SAM-dependent methyltransferase); ANH96426.1 (Hypothetical protein); ANH96427.1 (Hypothetical protein)
Mixed, incl. Helix_turn_helix, arabinose operon control protein, and Cupin domain: ANH96092.1 (Protein-disulfide isomerase); ANH96362.1 (Hypothetical protein); ANH96363.1 (AraC family transcriptional regulator); ANH97058.1 (Dihydrodipicolinate synthase family protein); ANH97059.1 (Aldolase); ANH97060.1 (DNA-binding protein); ANH97207.1 (AraC family transcriptional regulator); ANH97558.1 (Dimethylglycine dehydrogenase); ANH97559.1 (AraC family transcriptional regulator); ANH97728.1 (LysR family transcriptional regulator); ANH97819.1 (Alkylhydroperoxidase); ANH97820.1 (AraC family transcriptional regulator); ANH97925.1 (AraC family transcriptional regulator); ANH98006.1 (AraC family transcriptional regulator); ANH98034.1 (AraC family transcriptional regulator); ANI00942.1 (AraC family transcriptional regulator); ANH98050.1 (AraC family transcriptional regulator); ANH98287.1 (Cro/Cl family transcriptional regulator); ANH98289.1 (Aryl sulfotransferase); ANH98290.1 (AraC family transcriptional regulator); ANH98357.1 (AraC family transcriptional regulator); ANH98579.1 (Hypothetical protein); ANH98614.1 (Lysine transporter LysE); ANH98615.1 (Hypothetical protein); ANH98616.1 (AraC family transcriptional regulator); ANH98617.1 (Cupin); ANH98740.1 (XRE family transcriptional regulator); ANH98786.1 (Peptidase M14); ANH98788.1 (Rhodanese); ANH98789.1 (Transcriptional regulator FtrA); ANH98888.1 (AraC family transcriptional regulator); ANH98890.1 (Transcriptional regulator); ANH98891.1 (AraC family transcriptional regulator); ANH99378.1 (AraC family transcriptional regulator); ANH99531.1 (AraC family transcriptional regulator); ANH99547.1 (Hypothetical protein); ANH99548.1 (Permease); ANH99549.1 (AraC family transcriptional regulator); ANH99550.1 (XRE family transcriptional regulator); ANH99701.1 (AraC family transcriptional regulator); ANH99711.1 (MBL fold metallo-hydrolase); ANH99713.1 (Hypothetical protein); ANH99930.1 (AraC family transcriptional regulator); ANI01016.1 (AraC family transcriptional regulator); ANI00432.1 (AraC family transcriptional regulator); ANI00586.1 (AraC family transcriptional regulator); ANI00587.1 (Phosphohydrolase)
Helix_turn_helix, arabinose operon control protein, and Cupin domain: ANH97058.1 (Dihydrodipicolinate synthase family protein); ANH97059.1 (Aldolase); ANH97060.1 (DNA-binding protein); ANH97207.1 (AraC family transcriptional regulator); ANH97558.1 (Dimethylglycine dehydrogenase); ANH97559.1 (AraC family transcriptional regulator); ANH97728.1 (LysR family transcriptional regulator); ANH97819.1 (Alkylhydroperoxidase); ANH97820.1 (AraC family transcriptional regulator); ANH97925.1 (AraC family transcriptional regulator); ANH98006.1 (AraC family transcriptional regulator); ANH98034.1 (AraC family transcriptional regulator); ANI00942.1 (AraC family transcriptional regulator); ANH98050.1 (AraC family transcriptional regulator); ANH98287.1 (Cro/Cl family transcriptional regulator); ANH98289.1 (Aryl sulfotransferase); ANH98290.1 (AraC family transcriptional regulator); ANH98357.1 (AraC family transcriptional regulator); ANH98740.1 (XRE family transcriptional regulator); ANH98786.1 (Peptidase M14); ANH98788.1 (Rhodanese); ANH98789.1 (Transcriptional regulator FtrA); ANH98888.1 (AraC family transcriptional regulator); ANH98890.1 (Transcriptional regulator); ANH98891.1 (AraC family transcriptional regulator); ANH99378.1 (AraC family transcriptional regulator); ANH99531.1 (AraC family transcriptional regulator); ANH99701.1 (AraC family transcriptional regulator); ANH99930.1 (AraC family transcriptional regulator); ANI01016.1 (AraC family transcriptional regulator); ANI00432.1 (AraC family transcriptional regulator); ANI00586.1 (AraC family transcriptional regulator); ANI00587.1 (Phosphohydrolase)
Helix_turn_helix, arabinose operon control protein, and AAA domain: ANH97207.1 (AraC family transcriptional regulator); ANH97558.1 (Dimethylglycine dehydrogenase); ANH97559.1 (AraC family transcriptional regulator); ANH97925.1 (AraC family transcriptional regulator); ANH98006.1 (AraC family transcriptional regulator); ANH98034.1 (AraC family transcriptional regulator); ANI00942.1 (AraC family transcriptional regulator); ANH98289.1 (Aryl sulfotransferase); ANH98290.1 (AraC family transcriptional regulator); ANH98357.1 (AraC family transcriptional regulator); ANH98786.1 (Peptidase M14); ANH98788.1 (Rhodanese); ANH98789.1 (Transcriptional regulator FtrA); ANH98888.1 (AraC family transcriptional regulator); ANH98890.1 (Transcriptional regulator); ANH98891.1 (AraC family transcriptional regulator); ANH99378.1 (AraC family transcriptional regulator); ANH99531.1 (AraC family transcriptional regulator); ANH99701.1 (AraC family transcriptional regulator); ANH99930.1 (AraC family transcriptional regulator); ANI01016.1 (AraC family transcriptional regulator); ANI00432.1 (AraC family transcriptional regulator); ANI00586.1 (AraC family transcriptional regulator); ANI00587.1 (Phosphohydrolase)
Helix_turn_helix, arabinose operon control protein: ANH97207.1 (AraC family transcriptional regulator); ANH97558.1 (Dimethylglycine dehydrogenase); ANH97559.1 (AraC family transcriptional regulator); ANH97925.1 (AraC family transcriptional regulator); ANH98006.1 (AraC family transcriptional regulator); ANH98034.1 (AraC family transcriptional regulator); ANI00942.1 (AraC family transcriptional regulator); ANH98357.1 (AraC family transcriptional regulator); ANH98888.1 (AraC family transcriptional regulator); ANH98890.1 (Transcriptional regulator); ANH98891.1 (AraC family transcriptional regulator); ANH99378.1 (AraC family transcriptional regulator); ANH99531.1 (AraC family transcriptional regulator); ANH99701.1 (AraC family transcriptional regulator); ANH99930.1 (AraC family transcriptional regulator); ANI01016.1 (AraC family transcriptional regulator); ANI00432.1 (AraC family transcriptional regulator); ANI00586.1 (AraC family transcriptional regulator); ANI00587.1 (Phosphohydrolase)
Helix_turn_helix, arabinose operon control protein: ANH97207.1 (AraC family transcriptional regulator); ANH97925.1 (AraC family transcriptional regulator); ANH98006.1 (AraC family transcriptional regulator); ANH98034.1 (AraC family transcriptional regulator); ANI00942.1 (AraC family transcriptional regulator); ANH98357.1 (AraC family transcriptional regulator); ANH98888.1 (AraC family transcriptional regulator); ANH99378.1 (AraC family transcriptional regulator); ANH99531.1 (AraC family transcriptional regulator); ANH99930.1 (AraC family transcriptional regulator); ANI00432.1 (AraC family transcriptional regulator)
Rhamnose metabolism, and Helix_turn_helix, arabinose operon control protein: ANH97207.1 (AraC family transcriptional regulator); ANH97925.1 (AraC family transcriptional regulator); ANH98006.1 (AraC family transcriptional regulator); ANI00942.1 (AraC family transcriptional regulator); ANH99930.1 (AraC family transcriptional regulator)
Mixed, incl. Regulation of arginine biosynthetic process, and AAA domain: ANH97558.1 (Dimethylglycine dehydrogenase); ANH97559.1 (AraC family transcriptional regulator); ANH98890.1 (Transcriptional regulator); ANH98891.1 (AraC family transcriptional regulator); ANI00586.1 (AraC family transcriptional regulator); ANI00587.1 (Phosphohydrolase)
Exodeoxyribonuclease V complex, and OmpA family: recC (Exodeoxyribonuclease V subunit gamma); recB (Exodeoxyribonuclease V subunit beta); recD (Exodeoxyribonuclease V subunit alpha); ANH96479.1 (Hypothetical protein); ANH96480.1 (Diguanylate cyclase); ANH96481.1 (Hypothetical protein)
Mixed, incl. Actin binding, and N-acetylneuraminate metabolic process: ANH97058.1 (Dihydrodipicolinate synthase family protein); ANH97059.1 (Aldolase); ANH97060.1 (DNA-binding protein); ANH98287.1 (Cro/Cl family transcriptional regulator); ANH98740.1 (XRE family transcriptional regulator)
Mixed, incl. AraC-like ligand binding domain, and Sulfite exporter TauE/SafE: ANH96362.1 (Hypothetical protein); ANH96363.1 (AraC family transcriptional regulator); ANH99547.1 (Hypothetical protein); ANH99548.1 (Permease); ANH99549.1 (AraC family transcriptional regulator); ANH99550.1 (XRE family transcriptional regulator)
Mixed, incl. Isochorismatase family, and Peptidase family U32: ANH96978.1 (Isochorismatase); ANH97665.1 (U32 family peptidase); ANH97666.1 (Cysteine hydrolase); ANH97667.1 (AI-2E family transporter); ANH97811.1 (Isochorismatase); ANH97902.1 (Hydroxyacid dehydrogenase); ANH97903.1 (Hypothetical protein); ANH97904.1 (Isochorismatase); ANH97905.1 (4-oxalocrotonate tautomerase); ANH97906.1 (Hypothetical protein); ANH98153.1 (LysR family transcriptional regulator); ANH98154.1 (Nitrilase); ANH98792.1 (RpiR family transcriptional regulator); ANH98793.1 (Isochorismatase); ANH98794.1 (Glutamine synthetase); ANH98795.1 (N-formylglutamate amidohydrolase); ANH98800.1 (Glutamate carboxypeptidase)
Mixed, incl. Isochorismatase family, and Peptidase family U32: ANH96978.1 (Isochorismatase); ANH97665.1 (U32 family peptidase); ANH97666.1 (Cysteine hydrolase); ANH97667.1 (AI-2E family transporter); ANH97811.1 (Isochorismatase); ANH98153.1 (LysR family transcriptional regulator); ANH98154.1 (Nitrilase); ANH98792.1 (RpiR family transcriptional regulator); ANH98793.1 (Isochorismatase); ANH98794.1 (Glutamine synthetase); ANH98795.1 (N-formylglutamate amidohydrolase); ANH98800.1 (Glutamate carboxypeptidase)
Mixed, incl. Isochorismatase activity, and Peptidase family M20/M25/M40: ANH96978.1 (Isochorismatase); ANH97811.1 (Isochorismatase); ANH98153.1 (LysR family transcriptional regulator); ANH98154.1 (Nitrilase); ANH98800.1 (Glutamate carboxypeptidase)
